Endocytosis - Abrus precatorius (Indian licorice)
KEGG pathway aprc04144
Organism: Abrus precatorius (Indian licorice) (Eukaryotes > Plants > Eudicots > Pea family)
Derived from the reference map by orthology, which does not show that the pathway is active here.
Class: Cellular Processes > Transport and catabolism

Endocytosis is a mechanism for cells to remove ligands, nutrients, and plasma membrane (PM) proteins, and lipids from the cell surface, bringing them into the cell interior. Transmembrane proteins entering through clathrin-dependent endocytosis (CDE) have sequences in their cytoplasmic domains that bind to the APs (adaptor-related protein complexes) and enable their rapid removal from the PM. In addition to APs and clathrin, there are numerous accessory proteins including dynamin. Depending on the various proteins that enter the endosome membrane, these cargoes are sorted to distinct destinations. Some cargoes, such as nutrient receptors, are recycled back to the PM. Ubiquitylated membrane proteins, such as activated growth-factor receptors, are sorted into intraluminal vesicles and eventually end up in the lysosome lumen via multivesicular endosomes (MVEs). There are distinct mechanisms of clathrin-independent endocytosis (CIE) depending upon the cargo and the cell type.

## Interactions and regulation (reference wiring, genes placed by orthology)
- Key: -> activation, -| inhibition, => induced expression, =| repressed expression, --- binding, -+- dissociation, ..> indirect effect, -/- lost interaction, ... state change.
- 113872129 [CHMP5] --- 113854055 [VPS4]/113857920 [VPS4]/113872510 [VPS4]
- 113854055 [VPS4]/113857920 [VPS4]/113872510 [VPS4] --- 113846888 [VTA1]
- 113862744 [CHMP7] --- 113854770 [CHMP4A_B]/113867355 [CHMP4A_B]
- 113854770 [CHMP4A_B]/113867355 [CHMP4A_B] --- 113871177 [PDCD6IP]
- 113855195 [CHMP1] --- the complex of 113854055 [VPS4]/113857920 [VPS4]/113872510 [VPS4] + 113846888 [VTA1]; 113847583 [CHMP2A] group (113847583 [CHMP2A], 113849370 [CHMP2A], 113852642 [CHMP2A], 113852651 [CHMP2A], 113863846 [CHMP2B])

## Genes
- 113850437: phosphatidylinositol 4-phosphate 5-kinase 7-like isoform X1 [K00889; EC 2.7.1.68]
- 113852507: phosphatidylinositol 4-phosphate 5-kinase 4 [K00889; EC 2.7.1.68]
- 113854575: phosphatidylinositol 4-phosphate 5-kinase 1-like [K00889; EC 2.7.1.68]
- 113857893: phosphatidylinositol 4-phosphate 5-kinase 7-like isoform X1 [K00889; EC 2.7.1.68]
- 113861840: phosphatidylinositol 4-phosphate 5-kinase 9-like [K00889; EC 2.7.1.68]
- 113863594: phosphatidylinositol 4-phosphate 5-kinase 5-like [K00889; EC 2.7.1.68]
- 113865464: phosphatidylinositol 4-phosphate 5-kinase 6-like [K00889; EC 2.7.1.68]
- 113867144: phosphatidylinositol 4-phosphate 5-kinase 1 [K00889; EC 2.7.1.68]
- 113868957: phosphatidylinositol 4-phosphate 5-kinase 2-like [K00889; EC 2.7.1.68]
- 113871362: phosphatidylinositol 4-phosphate 5-kinase 9 isoform X1 [K00889; EC 2.7.1.68]
- 113874994: phosphatidylinositol 4-phosphate 5-kinase 1-like isoform X1 [K00889; EC 2.7.1.68]
- 113849592: phospholipase
- beta: 2-like [K01115; EC 3.1.4.4]
- 113850165: phospholipase
- alpha: 4-like isoform X1 [K01115; EC 3.1.4.4]
- 113853323: phospholipase
- gamma: 1-like isoform X1 [K01115; EC 3.1.4.4]
- 113853881: phospholipase
- 113854064: phospholipase
- 113855438: phospholipase
- 113857101: phospholipase
- 113857444: phospholipase
- delta-like: isoform X1 [K01115; EC 3.1.4.4]
- 113864985: phospholipase
- 113865951: phospholipase
- 113865953: phospholipase
- 113868984: phospholipase
- delta: phospholipase D1/2 [K01115; EC 3.1.4.4]
- 113871068: phospholipase
- zeta: 1 isoform X1 [K01115; EC 3.1.4.4]
- 113871225: phospholipase
- 113874175: phospholipase
- 113848432: dynamin-2A-like isoform X1 [K01528; EC 3.6.5.5]
- 113863897: dynamin-2B-like [K01528; EC 3.6.5.5]
- 113846596: clathrin heavy chain 2 [K04646]
- 113848553: clathrin heavy chain 1-like [K04646]
- 113849056: clathrin heavy chain 2-like [K04646]
- 113851623: clathrin heavy chain 1 [K04646]
- 113856173: AP-2 complex subunit alpha-1-like isoform X1 [K11824]
- 113859305: AP-2 complex subunit alpha-1-like isoform X1 [K11824]
- 113857387: AP-2 complex subunit mu-like [K11826]
- 113868827: AP-2 complex subunit mu [K11826]
- 113847306: AP-2 complex subunit sigma [K11827]
- 113846400: clathrin interactor EPSIN 1 isoform X1 [K12471]
- 113856255: ENTH domain-containing protein 1-like [K12471]
- 113858670: epsin-3-like [K12471]
- 113860665: clathrin interactor EPSIN 2-like isoform X1 [K12471]
- 113862593: epsin-3-like [K12471]
- 113873657: clathrin interactor EPSIN 2 isoform X1 [K12471]
- 113873724: epsin-3 [K12471]
- 113859376: protein EARLY-RESPONSIVE TO DEHYDRATION 7, chloroplastic [K19366]
- 113865366: protein EARLY-RESPONSIVE TO DEHYDRATION 7, chloroplastic-like [K19366]
- 113868478: protein EARLY-RESPONSIVE TO DEHYDRATION 7, chloroplastic [K19366]
- 113861505: actin-related protein 2 [K17260]
- 113846512: actin-related protein 3-like isoform X1 [K18584]
- 113846513: actin-related protein 3 isoform X1 [K18584]
- 113855066: actin-related protein 2/3 complex subunit 1B-like [K05757]
- 113858195: actin-related protein 2/3 complex subunit 2A [K05758]
- 113872270: actin-related protein 2/3 complex subunit 2B isoform X1 [K05758]
- 113846506: actin-related protein 2/3 complex subunit 3 isoform X1 [K05756]
- 113857833: actin-related protein 2/3 complex subunit 4 [K05755]
- 113850553: actin-related protein 2/3 complex subunit 5A [K05754]
- 113846611: heat shock 70 kDa protein isoform X1 [K03283]
- 113852656: stromal 70 kDa heat shock-related protein, chloroplastic isoform X1 [K03283]
- 113853194: heat shock 70 kDa protein-like [K03283]
- 113857297: heat shock 70 kDa protein-like isoform X1 [K03283]
- 113860254: heat shock cognate 70 kDa protein 2 isoform X1 [K03283]
- 113860844: heat shock 70 kDa protein 18-like [K03283]
- 113861077: probable mediator of RNA polymerase II transcription subunit 37c [K03283]
- 113862586: heat shock 70 kDa protein 18-like [K03283]
- 113862592: heat shock cognate 70 kDa protein-like [K03283]
- 113862906: heat shock cognate 70 kDa protein 2-like isoform X1 [K03283]
- 113862908: heat shock cognate 70 kDa protein 2-like isoform X1 [K03283]
- 113863706: heat shock 70 kDa protein-like [K03283]
- 113863801: heat shock cognate 70 kDa protein 2-like isoform X1 [K03283]
- 113863867: probable mediator of RNA polymerase II transcription subunit 37c [K03283]
- 113873892: heat shock cognate 70 kDa protein 2-like isoform X1 [K03283]
- 113862230: F-actin-capping protein subunit alpha-2-like [K10364]
- 113862640: F-actin-capping protein subunit alpha [K10364]
- 113872853: probable F-actin-capping protein subunit beta [K10365]
- 113847046: vacuolar protein sorting-associated protein 29 [K18467]
- 113854206: vacuolar protein sorting-associated protein 26A isoform X1 [K18466]
- 113854536: vacuolar protein sorting-associated protein 26B-like isoform X1 [K18466]
- 113846780: vacuolar protein sorting-associated protein 35B-like isoform X1 [K18468]
- 113869553: vacuolar protein sorting-associated protein 35A-like isoform X1 [K18468]
- 113846770: AMSH-like ubiquitin thioesterase 3 [K11866; EC 3.4.19.12]
- 113854359: AMSH-like ubiquitin thioesterase 1 isoform X1 [K11866; EC 3.4.19.12]
- 113868074: AMSH-like ubiquitin thioesterase 1 [K11866; EC 3.4.19.12]
- 113869025: AMSH-like ubiquitin thioesterase 2 isoform X1 [K11866; EC 3.4.19.12]
- 113857265: ras-related protein Rab7 [K07897; EC 3.6.5.2]
- 113866366: ras-related protein Rab7 isoform X1 [K07897; EC 3.6.5.2]
- 113871104: ras-related protein Rab7 isoform X1 [K07897; EC 3.6.5.2]
- 113872450: ras-related protein Rab7 isoform X1 [K07897; EC 3.6.5.2]
- 113865612: protein ELC-like [K12183]
- 113868968: protein ELC-like [K12183]
- 113860218: vacuolar protein sorting-associated protein 28 homolog 2 [K12184]
- 113861084: vacuolar protein-sorting-associated protein 37 homolog 1 isoform X1 [K12185]
- 113871297: vacuolar protein-sorting-associated protein 37 homolog 1-like [K12185]
- 113856254: vacuolar protein sorting-associated protein 22 homolog 1 isoform X1 [K12188]
- 113865317: vacuolar protein sorting-associated protein 36 [K12190]
- 113869751: vacuolar protein sorting-associated protein 25 [K12189]
- 113852587: vacuolar protein sorting-associated protein 20 homolog 2-like [K12195]
- 113854770: vacuolar protein sorting-associated protein 32 homolog 2 [K12194]
- 113867355: vacuolar protein sorting-associated protein 32 homolog 2-like [K12194]
- 113858338: vacuolar protein sorting-associated protein 24 homolog 1 [K12193]
- 113847583: vacuolar protein sorting-associated protein 2 homolog 1-like [K12191]
- 113849370: vacuolar protein sorting-associated protein 2 homolog 1-like [K12191]
- 113852642: vacuolar protein sorting-associated protein 2 homolog 2 isoform X1 [K12191]
- 113852651: vacuolar protein sorting-associated protein 2 homolog 1 [K12191]
- 113863846: vacuolar protein sorting-associated protein 2 homolog 3 [K12192]
- 113862744: charged multivesicular body protein 7 isoform X1 [K15053]
- 113854055: protein SUPPRESSOR OF K(+) TRANSPORT GROWTH DEFECT 1 isoform X1 [K12196]
- 113857920: protein SUPPRESSOR OF K(+) TRANSPORT GROWTH DEFECT 1-like [K12196]
- 113872510: protein SUPPRESSOR OF K(+) TRANSPORT GROWTH DEFECT 1-like isoform X1 [K12196]
- 113846888: protein HOMOLOG OF MAMMALIAN LYST-INTERACTING PROTEIN 5 [K12199]
- 113855195: ESCRT-related protein CHMP1B [K12197]
- 113872129: vacuolar protein sorting-associated protein 60.2 isoform X1 [K12198]
- 113871177: vacuolar-sorting protein BRO1 [K12200]
- 113849828: maspardin isoform X1 [K19367]
- 113872619: sorting nexin 1 isoform X1 [K17917]
- 113849007: ras-related protein RHN1 [K07887]
- 113855345: ras-related protein RHN1-like isoform X1 [K07887]
- 113855409: ras-related protein RHN1-like [K07887]
- 113871069: ras-related protein RABF1 isoform X1 [K07887]
- 113846345: EH domain-containing protein 1 isoform X1 [K12483]
- 113847233: EH domain-containing protein 1-like [K12483]
- 113854340: EH domain-containing protein 1-like [K12483]
- 113853029: vacuolar protein sorting-associated protein 45 homolog isoform X1 [K12479]
- 113855040: ras-related protein RABE1c-like [K07901]
- 113860173: ras-related protein RABE1c [K07901]
- 113860845: ras-related protein RABE1c-like [K07901]
- 113872433: ras-related protein RABE1c-like [K07901]
- 113873496: ras-related protein RABE1a-like [K07901]
- 113845995: ras-related protein Rab2BV-like [K07904]
- 113848892: ras-related protein Rab2BV-like [K07904]
- 113853045: ras-related protein RABA2a [K07904]
- 113853218: ras-related protein RABA1f-like [K07904]
- 113856533: ras-related protein RABA1b [K07904]
- 113856656: ras-related protein Rab11D [K07904]
- 113857482: ras-related protein RABA1f-like [K07904]
- 113859199: ras-related protein RABA1f [K07904]
- 113864431: ras-related protein Rab11C [K07904]
- 113853720: probable ADP-ribosylation factor GTPase-activating protein AGD11 isoform X1 [K12486]
- 113854423: ADP-ribosylation factor GTPase-activating protein AGD5-like isoform X1 [K12486]
- 113855828: probable ADP-ribosylation factor GTPase-activating protein AGD15 [K12486]
- 113857377: ADP-ribosylation factor GTPase-activating protein AGD12-like isoform X1 [K12486]
- 113864635: ADP-ribosylation factor GTPase-activating protein AGD5-like [K12486]
- 113866159: probable ADP-ribosylation factor GTPase-activating protein AGD11 [K12486]
- 113867884: probable ADP-ribosylation factor GTPase-activating protein AGD15 [K12486]
- 113873020: probable ADP-ribosylation factor GTPase-activating protein AGD13 isoform X1 [K12486]
- 113854491: ADP-ribosylation factor GTPase-activating protein AGD3-like isoform X1 [K12489]
- 113861065: ADP-ribosylation factor GTPase-activating protein AGD3 isoform X1 [K12489]
- 113864469: ADP-ribosylation factor GTPase-activating protein AGD4-like isoform X1 [K12489]
- 113868692: ADP-ribosylation factor GTPase-activating protein AGD1-like [K12489]
- 113871955: ADP-ribosylation factor GTPase-activating protein AGD3-like [K12489]
- 113860613: probable ADP-ribosylation factor GTPase-activating protein AGD6 [K12492]
- 113857947: probable ADP-ribosylation factor GTPase-activating protein AGD8 [K12493]
- 113869081: probable ADP-ribosylation factor GTPase-activating protein AGD8 [K12493]
- 113847332: brefeldin A-inhibited guanine nucleotide-exchange protein 1-like isoform X1 [K18442]
- 113849774: brefeldin A-inhibited guanine nucleotide-exchange protein 2 isoform X1 [K18442]
- 113863855: brefeldin A-inhibited guanine nucleotide-exchange protein 2-like [K18442]
- 113846103: ARF guanine-nucleotide exchange factor GNOM-like [K18443]
- 113846820: ARF guanine-nucleotide exchange factor GNOM-like isoform X1 [K18443]
- 113849046: ARF guanine-nucleotide exchange factor GNOM-like [K18443]
- 113866795: ARF guanine-nucleotide exchange factor GNL2 [K18443]
- 113852228: ADP-ribosylation factor 1-like [K07937]
- 113860109: ADP-ribosylation factor 2 [K07937]
- 113863921: ADP-ribosylation factor-like [K07937]
- 113864321: ADP-ribosylation factor-like isoform X1 [K07937]
- 113866937: ADP-ribosylation factor [K07937]
- 113868664: ADP-ribosylation factor [K07937]
- 113869833: ADP-ribosylation factor 2 [K07937]
- 113869920: ADP-ribosylation factor 2-like isoform X1 [K07937]
- 113870714: ADP-ribosylation factor-like [K07937]
- 113871005: ADP-ribosylation factor [K07937]
